A KEGG organism pathway
Organism: Intestinibacillus sp. NTUH-41-i26 (Prokaryotes > Bacteria > Clostridia > Intestinibacillus)
Derived from the reference map by orthology, which does not show that the pathway is active here.

[Reactions]
  trans-3-Chloro-2-propene-1-ol => trans-3-Chloroallyl aldehyde. trans-3-Chloro-2-propene-1-ol + NAD+ <=> trans-3-Chloroallyl aldehyde + NADH + H+ (R05233, EC 1.1.1.1). Catalysed by alcohol dehydrogenase: RX717_00455.
  cis-3-Chloro-2-propene-1-ol => cis-3-Chloroallyl aldehyde. cis-3-Chloro-2-propene-1-ol + NAD+ <=> cis-3-Chloroallyl aldehyde + NADH + H+ (R05234, EC 1.1.1.1). Catalysed by alcohol dehydrogenase: RX717_00455.

This pathway is Chloroalkane and chloroalkene degradation - Intestinibacillus sp. NTUH-41-i26.
KEGG pathway int00625
Class: Metabolism > Xenobiotics biodegradation and metabolism
